TRNA-queuosine biosynthesis in Rhodopseudomonas rhenobacensis

Class: tRNA modification. Proteins placed by automatic annotation (unreviewed entries).

Member: preQ1 synthase (EC 1.7.1.13). Genes: queF (HNR60_001046, A0A7W7Z1J4)
  7-aminomethyl-7-carbaguanine + 2 NADP(+) = 7-cyano-7-carbaguanine + 2 NADPH + 3 H(+) [RHEA:13409]
Member: tRNA-guanosine(34) preQ1 transglycosylase (EC 2.4.2.29). Genes: tgt (HNR60_004301, A0A7W7Z7R5)
  7-aminomethyl-7-carbaguanine + guanosine(34) in tRNA = 7-aminomethyl-7-carbaguanosine(34) in tRNA + guanine [RHEA:24104]
Member: S-adenosylmethionine:tRNA ribosyltransferase-isomerase (EC 2.4.99.17). Genes: queA (HNR60_004300, A0A7W7Z7M6)
  7-aminomethyl-7-carbaguanosine(34) in tRNA + S-adenosyl-L-methionine = epoxyqueuosine(34) in tRNA + adenine + L-methionine + 2 H(+) [RHEA:32155]
Member: epoxyqueuosine reductase (EC 1.17.99.6). Genes: queG (HNR60_003196, A0A7W7Z5K0)
  epoxyqueuosine(34) in tRNA + AH2 = queuosine(34) in tRNA + A + H2O [RHEA:32159]
